L-threonine biosynthesis in Rahnella aquatilis CIP 78.65 = ATCC 33071

Class: Amino-acid biosynthesis. Proteins placed by automatic annotation (unreviewed entries).

Sub-pathway: L-threonine from L-aspartate
Step 1 of 5: aspartate kinase (EC 2.7.2.4). Genes: Rahaq2_4204 (H2IV57)
  L-aspartate + ATP = 4-phospho-L-aspartate + ADP [RHEA:23776]
Step 1 of 5: aspartate kinase (EC 2.7.2.4); homoserine dehydrogenase (EC 1.1.1.3). Genes: Rahaq2_3895 (H2IRX0), Rahaq2_4422 (H2IXH1)
  L-aspartate + ATP = 4-phospho-L-aspartate + ADP [RHEA:23776]
  L-homoserine + NAD(+) = L-aspartate 4-semialdehyde + NADH + H(+) [RHEA:15757]
  L-homoserine + NADP(+) = L-aspartate 4-semialdehyde + NADPH + H(+) [RHEA:15761]
Step 2 of 5: aspartate-semialdehyde dehydrogenase (EC 1.2.1.11). Genes: asd (Rahaq2_0225, H2IPP8)
  L-aspartate 4-semialdehyde + phosphate + NADP(+) = 4-phospho-L-aspartate + NADPH + H(+) [RHEA:24284]
Step 4 of 5: homoserine kinase (EC 2.7.1.39). Genes: thrB (Rahaq2_3894, H2IRW9)
  L-homoserine + ATP = O-phospho-L-homoserine + ADP + H(+) [RHEA:13985]
Step 5 of 5: threonine synthase (EC 4.2.3.1). Genes: Rahaq2_3893 (H2IRW8)
  O-phospho-L-homoserine + H2O = L-threonine + phosphate [RHEA:10840]
